Organism: Canis lupus familiaris
Source: Rat Genome Database Pathway Ontology annotations
Evidence codes: ISO sequence orthology

Genes annotated directly (6):
- ANXA1 (annexin A1): ISO PMID:18761105
- MKNK1 (MAPK interacting serine/threonine kinase 1): ISO PMID:18761105
- PLA2G4A (phospholipase A2 group IVA): ISO PMID:18761105
- PTGS1 (prostaglandin-endoperoxide synthase 1): ISO PMID:22679221
- PTGS2 (prostaglandin-endoperoxide synthase 2): ISO PMID:22679221
- VIM (vimentin): ISO PMID:18761105

Further genes annotated to more specific terms (10):
PTGDS AKR1C3 AKR1A1 PTGES2 PRXL2B PTGES3 LOC610164 AKR1B1 HPGDS PTGES

Pathway: cyclooxygenase mediated pathway of arachidonic acid metabolism
The cyclooxygenase pathway is one of the three major routes of arachidonic acid oxygenation.
Identifier: PW:0000461
Parent terms: is a arachidonic acid metabolic pathway
Child terms with annotated genes: prostaglandin metabolic pathway (10)
